Arginine biosynthesis in Pseudobutyrivibrio xylanivorans MA3014

Genome GCF_008935055.1 (Clostridia); 10 of 12 orthologous groups present.

- ArgA, N-acetylglutamate synthase (COG1246; EC 2.3.1.1): FXF36_RS01175 (WP_167511250.1, 170 aa)
- ArgJ, Glutamate N-acetyltransferase (ornithine transacetylase) (COG1364; EC 2.3.1.1;EC 2.3.1.35): FXF36_RS11475 (WP_151624213.1, 407 aa)
- ArgB, N-acetylglutamate kinase (COG0548; EC 2.7.2.8): FXF36_RS11480 (WP_151624215.1, 298 aa)
- ArgC, N-acetyl-gamma-glutamylphosphate reductase (COG0002; EC 1.2.1.38): FXF36_RS11465 (WP_151624207.1, 350 aa)
- ArgD, Acetylornithine aminotransferase (COG4992; EC 2.6.1.11;EC 2.6.1.17): FXF36_RS11485 (WP_151624217.1, 400 aa)
- CarA, Carbamoylphosphate synthase small subunit (COG0505; EC 6.3.5.5): FXF36_RS13755 (WP_151625036.1, 356 aa)
- CarB, Carbamoylphosphate synthase large subunit (COG0458; EC 6.3.5.5): FXF36_RS13750 (WP_151625034.1, 1066 aa)
- ArgF, Ornithine carbamoyltransferase (COG0078; EC 2.1.3.3): FXF36_RS03765 (WP_151622542.1, 331 aa)
- ArgG, Argininosuccinate synthase (COG0137; EC 6.3.4.5): FXF36_RS11460 (WP_151624205.1, 407 aa)
- ArgH, Argininosuccinate lyase (COG0165; EC 4.3.2.1): FXF36_RS13245 (WP_151624846.1, 457 aa)
Not found in this genome: ArgD (COG0160), ArgE (COG0624)
